Organism: Malus domestica
Source: MapMan bin assignment (PLAZA 5.0)

Genes assigned to this bin (3):
- MD15G1324000
- MD06G1167700
- MD01G1030100

MapMan bin: Protein biosynthesis > organelle machinery > mitochondrial ribosome > large ribosomal subunit proteome > component mtRPL23
Identifier: 17.7.1.1.22
Parent bin: Protein biosynthesis > organelle machinery > mitochondrial ribosome > large ribosomal subunit proteome
